ZMAT2
Organism: Homo sapiens

Predicted complexes listed under this subunit:
- ZMAT2, ABHD10 [hu.MAP3]
- LRRC41, ZC3H15, ZMAT2, DRG1 [hu.MAP2]